Vesicle trafficking > exocytic trafficking > exocytosis regulation > regulatory protein (SCAMP)
Physcomitrium patens, MapMan bin assignment (MapMan store resource 542)

Identifier: 22.4.2.2
Parent bin: Vesicle trafficking > exocytic trafficking > exocytosis regulation

Genes assigned to this bin (5):
pp3c25_8700v3.1, pp3c5_14240v3.1, pp3c10_9510v3.1, pp3c1_21730v3.1, pp3c2_16160v3.1
